Pathway: Pyrimidine metabolism - Kluyvera sp. CRP
KEGG pathway klu00240
Organism: Kluyvera sp. CRP (Prokaryotes > Bacteria > Enterobacteria > Kluyvera)
Derived from the reference map by orthology, which does not show that the pathway is active here.
Class: Metabolism > Nucleotide metabolism

De novo pyrimidine biosynthesis, glutamine (+ PRPP) => UMP (module M00051, complete in this genome)
(1) L-Glutamine => Carbamoyl phosphate. 2 ATP + L-Glutamine + HCO3- + H2O <=> 2 ADP + Orthophosphate + L-Glutamate + Carbamoyl phosphate (R00575, EC 6.3.5.5). Catalysed by carbamoyl-phosphate synthase large subunit: carB (K7B04_01290); carbamoyl-phosphate synthase small subunit: carA (K7B04_01295).
(2) Carbamoyl phosphate => N-Carbamoyl-L-aspartate. Carbamoyl phosphate + L-Aspartate <=> Orthophosphate + N-Carbamoyl-L-aspartate (R01397, EC 2.1.3.2). Catalysed by aspartate carbamoyltransferase catalytic subunit: pyrB (K7B04_02295); aspartate carbamoyltransferase regulatory subunit: pyrI (K7B04_02300).
(3) N-Carbamoyl-L-aspartate <=> (S)-Dihydroorotate. (S)-Dihydroorotate + H2O <=> N-Carbamoyl-L-aspartate (R01993, EC 3.5.2.3). Catalysed by dihydroorotase: K7B04_02365, pyrC (K7B04_14500).
(4) (S)-Dihydroorotate <=> Orotate. (S)-Dihydroorotate + Quinone <=> Orotate + Hydroquinone (R01868, EC 1.3.5.2). Catalysed by dihydroorotate dehydrogenase: pyrD (K7B04_13610).
(5) Orotate + 5-Phospho-alpha-D-ribose 1-diphosphate <=> Orotidine 5'-phosphate. Orotidine 5'-phosphate + Diphosphate <=> Orotate + 5-Phospho-alpha-D-ribose 1-diphosphate (R01870, EC 2.4.2.10). Catalysed by orotate phosphoribosyltransferase: pyrE (K7B04_06045).
(6) Orotidine 5'-phosphate => UMP. Orotidine 5'-phosphate <=> UMP + CO2 (R00965, EC 4.1.1.23). Catalysed by orotidine-5'-phosphate decarboxylase: pyrF (K7B04_15905).

Pyrimidine deoxyribonucleotide biosynthesis, UDP => dTTP (module M00938, complete in this genome)
(1) UDP => dUDP. dUDP + Thioredoxin disulfide + H2O <=> Thioredoxin + UDP (R02018, EC 1.17.4.1). Catalysed by ribonucleoside-diphosphate reductase alpha chain: nrdA (K7B04_21805); ribonucleoside-diphosphate reductase beta chain: nrdB (K7B04_21810).
(2) dUDP <=> dUTP. ATP + dUDP <=> ADP + dUTP (R02331, EC 2.7.4.6). Catalysed by nucleoside-diphosphate kinase: ndk (K7B04_23235).
(3) dUTP => dUMP. dUTP + H2O <=> dUMP + Diphosphate (R02100, EC 3.6.1.23). Catalysed by dUTP diphosphatase: dut (K7B04_06055).
(4) dUMP => dTMP. dUMP + 5,10-Methylenetetrahydrofolate <=> Dihydrofolate + dTMP (R02101, EC 2.1.1.45). Catalysed by thymidylate synthase: thyA (K7B04_09660).
(5) dTMP => dTDP. ATP + dTMP <=> ADP + dTDP (R02094, EC 2.7.4.9). Catalysed by dTMP kinase: tmk (K7B04_14720).
(6) dTDP <=> dTTP. ATP + dTDP <=> ADP + dTTP (R02093, EC 2.7.4.6). Catalysed by nucleoside-diphosphate kinase: ndk.

Pyrimidine ribonucleotide biosynthesis, UMP => UDP/UTP,CDP/CTP (module M00052, complete in this genome)
(1) UMP <=> UDP. ATP + UMP <=> ADP + UDP (R00158, EC 2.7.4.22). Catalysed by uridylate kinase: pyrH (K7B04_00565).
(2) UDP <=> UTP. ATP + UDP <=> ADP + UTP (R00156, EC 2.7.4.6). Catalysed by nucleoside-diphosphate kinase: ndk.
(3) UTP => CTP. ATP + UTP + Ammonia <=> ADP + Orthophosphate + CTP (R00571, EC 6.3.4.2). Catalysed by CTP synthase: pyrG (K7B04_09940). Alternatively: ATP + UTP + L-Glutamine + H2O <=> ADP + Orthophosphate + CTP + L-Glutamate (R00573, EC 6.3.4.2). Catalysed by CTP synthase: pyrG.
(4) CTP <=> CDP. ATP + CDP <=> ADP + CTP (R00570, EC 2.7.4.6). Catalysed by nucleoside-diphosphate kinase: ndk.

Deoxyribonucleotide biosynthesis, ADP/GDP/CDP/UDP => dATP/dGTP/dCTP/dUTP (module M00053, complete in this genome)
(1) ADP => dADP. dADP + Thioredoxin disulfide + H2O <=> Thioredoxin + ADP (R02017, EC 1.17.4.1). Catalysed by ribonucleoside-diphosphate reductase alpha chain: nrdA; ribonucleoside-diphosphate reductase beta chain: nrdB.
(2) dADP => dATP. ATP + dADP <=> ADP + dATP (R01137, EC 2.7.4.6). Catalysed by nucleoside-diphosphate kinase: ndk.
(3) New starting compound: GDP => dGDP. dGDP + Thioredoxin disulfide + H2O <=> GDP + Thioredoxin (R02019, EC 1.17.4.1). Catalysed by ribonucleoside-diphosphate reductase alpha chain: nrdA; ribonucleoside-diphosphate reductase beta chain: nrdB.
(4) dGDP => dGTP. ATP + dGDP <=> ADP + dGTP (R01857, EC 2.7.4.6). Catalysed by nucleoside-diphosphate kinase: ndk.
(5) New starting compound: CDP => dCDP. dCDP + Thioredoxin disulfide + H2O <=> Thioredoxin + CDP (R02024, EC 1.17.4.1). Catalysed by ribonucleoside-diphosphate reductase alpha chain: nrdA; ribonucleoside-diphosphate reductase beta chain: nrdB.
(6) dCDP <=> dCTP. ATP + dCDP <=> ADP + dCTP (R02326, EC 2.7.4.6). Catalysed by nucleoside-diphosphate kinase: ndk.
(7) New starting compound: UDP => dUDP. Reaction R02018 (nrdA, nrdB), as in step 1 of module M00938.
(8) dUDP <=> dUTP. Reaction R02331 (ndk), as in step 2 of module M00938.

Further reactions
- 5,6-Dihydrouracil <=> 3-Ureidopropionate. 5,6-Dihydrouracil + H2O <=> 3-Ureidopropionate (R02269, EC 3.5.2.2). Catalysed by dihydropyrimidinase: hydA (K7B04_17570).
- (R)-5,6-Dihydrothymine <=> (R)-3-Ureidoisobutyrate. (R)-5,6-Dihydrothymine + H2O <=> (R)-3-Ureidoisobutyrate (R03055, EC 3.5.2.2). Catalysed by dihydropyrimidinase: hydA.
- Uracil => (Z)-3-Ureidoacrylate peracid. Uracil + Reduced FMN + Oxygen <=> (Z)-3-Ureidoacrylate peracid + FMN (R09936, EC 1.14.99.46). Catalysed by flavin reductase: K7B04_19175.
- 3-Oxopropanoate => 3-Hydroxypropanoate. 3-Hydroxypropanoate + NADP+ <=> 3-Oxopropanoate + NADPH + H+ (R09289, EC 1.1.1.-). Catalysed by 3-hydroxy acid dehydrogenase / malonic semialdehyde reductase: ydfG (K7B04_17795).
- Uracil => UMP. UMP + Diphosphate <=> Uracil + 5-Phospho-alpha-D-ribose 1-diphosphate (R00966, EC 2.4.2.9). Catalysed by uracil phosphoribosyltransferase: upp (K7B04_23060).
- UMP => Uridine. UMP + H2O <=> Uridine + Orthophosphate (R00963, EC 3.1.3.5, 3.1.3.-). Catalysed by 5'-nucleotidase: K7B04_12260; 5'/3'-nucleotidase: surE (K7B04_10050), surE (K7B04_13825); pyrimidine 5'-nucleotidase: yjjG (K7B04_01725); 5'-nucleotidase / UDP-sugar diphosphatase: ushA (K7B04_11575).
- Uridine => UMP. ATP + Uridine <=> ADP + UMP (R00964, EC 2.7.1.48). Catalysed by uridine kinase: udk (K7B04_21105).
- UMP => Uracil. UMP + H2O <=> Uracil + D-Ribose 5-phosphate (R12955, EC 3.2.2.10). Catalysed by pyrimidine/purine-5'-nucleotide nucleosidase: ppnN (K7B04_09880).
- Uridine => UMP. UTP + Uridine <=> UDP + UMP (R00967). Catalysed by uridine kinase: udk.
- Uridine => UMP. GTP + Uridine <=> GDP + UMP (R00968, EC 2.7.1.48). Catalysed by uridine kinase: udk.
- Uridine => UMP. ITP + Uridine <=> IDP + UMP (R00970). Catalysed by uridine kinase: udk.
- Uridine => Uracil. Uridine + H2O <=> Uracil + D-Ribose (R01080, EC 3.2.2.3, 3.2.2.8). Catalysed by pyrimidine-specific ribonucleoside hydrolase: rihA (K7B04_12150); non-specific riboncleoside hydrolase: rihC (K7B04_01315).
- Uridine <=> Uracil. Uridine + Orthophosphate <=> Uracil + alpha-D-Ribose 1-phosphate (R01876, EC 2.4.2.2, 2.4.2.3). Catalysed by uridine phosphorylase: udp (K7B04_03865); purine/pyrimidine-nucleoside phosphorylase: ppnP (K7B04_10905).
- Uridine => UMP. dGTP + Uridine <=> dGDP + UMP (R01880). Catalysed by uridine kinase: udk.
- Uridine => UMP. dTTP + Uridine <=> dTDP + UMP (R02097). Catalysed by uridine kinase: udk.
- Uridine => UMP. dCTP + Uridine <=> dCDP + UMP (R02327). Catalysed by uridine kinase: udk.
- Uridine => UMP. dUTP + Uridine <=> dUDP + UMP (R02332). Catalysed by uridine kinase: udk.
- dUMP => dUDP. ATP + dUMP <=> ADP + dUDP (R02098, EC 2.7.4.9). Catalysed by dTMP kinase: tmk.
- dUMP => Deoxyuridine. dUMP + H2O <=> Deoxyuridine + Orthophosphate (R02102, EC 3.1.3.5, 3.1.3.89, 3.1.3.-). Catalysed by 5'-nucleotidase: K7B04_12260; 5'/3'-nucleotidase: surE; 5'-deoxynucleotidase: yfbR (K7B04_22145); pyrimidine 5'-nucleotidase: yjjG; 5'-nucleotidase / UDP-sugar diphosphatase: ushA.
- Deoxyuridine => dUMP. ATP + Deoxyuridine <=> ADP + dUMP (R02099, EC 2.7.1.21). Catalysed by thymidine kinase: tdk (K7B04_18465).
- Deoxyuridine <=> Uracil. Deoxyuridine + Orthophosphate <=> Uracil + 2-Deoxy-D-ribose 1-phosphate (R02484, EC 2.4.2.3, 2.4.2.4). Catalysed by uridine phosphorylase: udp; thymidine phosphorylase: deoA (K7B04_01675).
- dTMP => Thymidine. dTMP + H2O <=> Thymidine + Orthophosphate (R01569, EC 3.1.3.5, 3.1.3.89, 3.1.3.-). Catalysed by 5'-nucleotidase: K7B04_12260; 5'/3'-nucleotidase: surE; 5'-deoxynucleotidase: yfbR; pyrimidine 5'-nucleotidase: yjjG; 5'-nucleotidase / UDP-sugar diphosphatase: ushA.
- Thymidine => dTMP. ATP + Thymidine <=> ADP + dTMP (R01567, EC 2.7.1.21). Catalysed by thymidine kinase: tdk.
- dTMP => Thymine. dTMP + H2O <=> Thymine + 2-Deoxy-D-ribose 1-phosphate (R12956, EC 3.2.2.10). Catalysed by pyrimidine/purine-5'-nucleotide nucleosidase: ppnN.
- Thymidine <=> Thymine + 2-Deoxy-D-ribose 1-phosphate. Thymidine + Orthophosphate <=> Thymine + 2-Deoxy-D-ribose 1-phosphate (R01570, EC 2.4.2.2, 2.4.2.4). Catalysed by thymidine phosphorylase: deoA; purine/pyrimidine-nucleoside phosphorylase: ppnP.
- dTTP => dTMP. dTTP + H2O <=> dTMP + Diphosphate (R11323, EC 3.6.1.9, 3.6.1.-). Catalysed by nucleoside triphosphate diphosphatase: mazG (K7B04_09935); nucleoside triphosphate pyrophosphatase: K7B04_07690.
- UTP => UMP. UTP + H2O <=> UMP + Diphosphate (R00662, EC 3.6.1.9, 3.6.1.-). Catalysed by nucleoside triphosphate diphosphatase: mazG; nucleoside triphosphate pyrophosphatase: K7B04_07690; UTP pyrophosphatase: K7B04_08390.
- UTP => dUTP. UTP + Formate <=> dUTP + CO2 + H2O (R11635, EC 1.1.98.6). Catalysed by ribonucleoside-triphosphate reductase (formate): nrdD (K7B04_02335).
- CTP => CMP. CTP + H2O <=> CMP + Diphosphate (R00515, EC 3.6.1.65, 3.6.1.9, 3.6.1.-). Catalysed by nucleoside triphosphate diphosphatase: mazG; nucleoside triphosphate pyrophosphatase: K7B04_07690; (d)CTP diphosphatase: K7B04_15510.
- CMP => Cytosine. CMP + H2O <=> Cytosine + D-Ribose 5-phosphate (R00510, EC 3.2.2.10). Catalysed by pyrimidine/purine-5'-nucleotide nucleosidase: ppnN.
- Cytosine => Uracil. Cytosine + H2O <=> Uracil + Ammonia (R00974, EC 3.5.4.1). Catalysed by cytosine/creatinine deaminase: K7B04_07810.
- Cytosine <=> Cytidine. Cytidine + Orthophosphate <=> Cytosine + alpha-D-Ribose 1-phosphate (R02296, EC 2.4.2.2). Catalysed by purine/pyrimidine-nucleoside phosphorylase: ppnP.
- Cytidine => CMP. ATP + Cytidine <=> ADP + CMP (R00513, EC 2.7.1.48). Catalysed by uridine kinase: udk.
- CMP => Cytidine. CMP + H2O <=> Cytidine + Orthophosphate (R00511, EC 3.1.3.5, 3.1.3.-). Catalysed by 5'-nucleotidase: K7B04_12260; 5'/3'-nucleotidase: surE; pyrimidine 5'-nucleotidase: yjjG; 5'-nucleotidase / UDP-sugar diphosphatase: ushA.
- Cytidine => CMP. UTP + Cytidine <=> UDP + CMP (R00516). Catalysed by uridine kinase: udk.
- CMP <=> CDP. ATP + CMP <=> ADP + CDP (R00512, EC 2.7.4.25). Catalysed by CMP/dCMP kinase: cmk (K7B04_13490).
- dCTP => dCMP. dCTP + H2O <=> dCMP + Diphosphate (R01668, EC 3.6.1.65). Catalysed by (d)CTP diphosphatase: K7B04_15510.
- dCMP => Deoxycytidine. dCMP + H2O <=> Deoxycytidine + Orthophosphate (R01664, EC 3.1.3.5, 3.1.3.89, 3.1.3.-). Catalysed by 5'-nucleotidase: K7B04_12260; 5'/3'-nucleotidase: surE; 5'-deoxynucleotidase: yfbR; pyrimidine 5'-nucleotidase: yjjG; 5'-nucleotidase / UDP-sugar diphosphatase: ushA.
- dCMP <=> dCDP. ATP + dCMP <=> ADP + dCDP (R01665, EC 2.7.4.25). Catalysed by CMP/dCMP kinase: cmk.
- 2'-Deoxy-5-hydroxymethylcytidine-5'-diphosphate => 2'-Deoxy-5-hydroxymethylcytidine-5'-triphosphate. 2'-Deoxy-5-hydroxymethylcytidine-5'-diphosphate + ATP <=> 2'-Deoxy-5-hydroxymethylcytidine-5'-triphosphate + ADP (R00139, EC 2.7.4.6). Catalysed by nucleoside-diphosphate kinase: ndk.
- Deoxycytidine => Deoxyuridine. Deoxycytidine + H2O <=> Deoxyuridine + Ammonia (R02485, EC 3.5.4.5). Catalysed by cytidine deaminase: cdd (K7B04_21485).
- dCTP => dUTP. dCTP + H2O <=> dUTP + Ammonia (R02325, EC 3.5.4.13). Catalysed by dCTP deaminase: dcd (K7B04_21100).
- Cytidine => CMP. GTP + Cytidine <=> GDP + CMP (R00517, EC 2.7.1.48). Catalysed by uridine kinase: udk.
- Cytidine => CMP. dATP + Cytidine <=> dADP + CMP (R01548). Catalysed by uridine kinase: udk.
- Cytidine => Uridine. Cytidine + H2O <=> Uridine + Ammonia (R01878, EC 3.5.4.5). Catalysed by cytidine deaminase: cdd.
- Cytidine => CMP. dGTP + Cytidine <=> dGDP + CMP (R02091). Catalysed by uridine kinase: udk.
- Cytidine => Cytosine. Cytidine + H2O <=> Cytosine + D-Ribose (R02137, EC 3.2.2.8). Catalysed by pyrimidine-specific ribonucleoside hydrolase: rihA; non-specific riboncleoside hydrolase: rihC.
- Cytidine => CMP. dCTP + Cytidine <=> dCDP + CMP (R02371). Catalysed by uridine kinase: udk.
- Cytidine => CMP. dUTP + Cytidine <=> dUDP + CMP (R02372). Catalysed by uridine kinase: udk.
- CTP => dCTP. CTP + Formate <=> dCTP + CO2 + H2O (R11636, EC 1.1.98.6). Catalysed by ribonucleoside-triphosphate reductase (formate): nrdD.
- 5-Methylcytosine => Thymine. 5-Methylcytosine + H2O <=> Thymine + Ammonia (R01411, EC 3.5.4.1). Catalysed by cytosine/creatinine deaminase: K7B04_07810.
- 2',3'-Cyclic UMP => 3'-UMP. 2',3'-Cyclic UMP + H2O <=> 3'-UMP (R03538, EC 3.1.4.16). Catalysed by 2',3'-cyclic-nucleotide 2'-phosphodiesterase / 3'-nucleotidase: cpdB (K7B04_02540), K7B04_06760.
- 3'-UMP => Uridine. 3'-UMP + H2O <=> Uridine + Orthophosphate (R01877, EC 3.1.3.6). Catalysed by 2',3'-cyclic-nucleotide 2'-phosphodiesterase / 3'-nucleotidase: cpdB, K7B04_06760; 5'/3'-nucleotidase: surE.
- 2',3'-Cyclic CMP => 3'-CMP. 2',3'-Cyclic CMP + H2O <=> 3'-CMP (R03929, EC 3.1.4.16). Catalysed by 2',3'-cyclic-nucleotide 2'-phosphodiesterase / 3'-nucleotidase: cpdB, K7B04_06760.
- 3'-CMP => Cytidine. 3'-CMP + H2O <=> Cytidine + Orthophosphate (R02370, EC 3.1.3.6). Catalysed by 2',3'-cyclic-nucleotide 2'-phosphodiesterase / 3'-nucleotidase: cpdB, K7B04_06760; 5'/3'-nucleotidase: surE.

Compounds on the reference map, across all species
UDP; DNA; RNA; CMP; CTP; L-Glutamine; UTP; Urea; beta-Alanine; UMP; Uracil; CDP; 5-Phospho-alpha-D-ribose 1-diphosphate; Carbamoyl phosphate; Thymine; Thymidine; 3-Oxopropanoate; dCMP; Orotate; Uridine; (S)-Dihydroorotate; dTDP; dTMP; dUMP; Cytosine; Malonate; 5,6-Dihydrouracil; N-Carbamoyl-L-aspartate; dCTP; dTTP; dUTP; Cytidine; Deoxyuridine; 2-Deoxy-D-ribose 1-phosphate; dCDP; Barbiturate; Deoxycytidine; 3',5'-Cyclic CMP; 3-Hydroxypropanoate; Orotidine 5'-phosphate; Pseudouridine 5'-phosphate; (R)-3-Amino-2-methylpropanoate; dUDP; 3'-UMP; Carbamate; Pseudouridine; Methylmalonate; 2',3'-Cyclic CMP; 2',3'-Cyclic UMP; 5-Methylcytosine; 3-Ureidopropionate; 5-Hydroxymethyldeoxycytidylate; 5-Methylbarbiturate; 3'-CMP; P1,P4-Bis(5'-uridyl) tetraphosphate; 2'-Deoxy-5-hydroxymethylcytidine-5'-diphosphate; 2'-Deoxy-5-hydroxymethylcytidine-5'-triphosphate; 3-Oxo-3-ureidopropanoate; (Z)-3-Ureidoacrylate peracid; (Z)-3-Peroxyaminoacrylate; Aminoacrylate; Ureidoacrylate; 3-Oxo-3-ureidoisobutyrate; (R)-5,6-Dihydrothymine; (R)-3-Ureidoisobutyrate; 3',5'-Cyclic UMP

Modules complete in this genome
- De novo pyrimidine biosynthesis, glutamine (+ PRPP) => UMP (M00051)
- Pyrimidine ribonucleotide biosynthesis, UMP => UDP/UTP,CDP/CTP (M00052)
- Deoxyribonucleotide biosynthesis, ADP/GDP/CDP/UDP => dATP/dGTP/dCTP/dUTP (M00053)
- Pyrimidine deoxyribonucleotide biosynthesis, UDP => dTTP (M00938)

Related pathways
- Pentose phosphate pathway; Arginine biosynthesis; Alanine, aspartate and glutamate metabolism; Valine, leucine and isoleucine degradation; beta-Alanine metabolism
